Gamma-glutamyl cycle

Organism: Malus domestica
Source: Plant Reactome R-MDO-1119342

Inferred computationally, by protein orthology, from the curated rice pathway; names of forms and residue numbers follow that pathway's proteins.

Parent pathway: Cofactor biosyntheses

Steps (the source gives no order):

1. 5-oxoprolinase (ATP-hydrolysing)
Equation: OPRO + H2O + ATP → L-Glu + Pi + ADP
Compartment: cytosol
Catalysed by: Homologues of Putative 5-oxoprolinase (LOC_Os01g73514), 5-oxoprolinase (ATP-hydrolyzing) activity (EC 3.5.2.9)
Where:
  OPRO = 5-oxo-L-prolinate
  L-Glu = L-glutamate(1-)
  Homologues of Putative 5-oxoprolinase (LOC_Os01g73514) = any of MD02G0199600, LOC103410030

2. glutathione synthetase
Equation: gGluCys + ATP + Gly → GSH + Pi + ADP
Compartment: cytosol
Catalysed by: Homologues of glutathione synthetase (LOC_OS12G34380.1), glutathione synthase activity (EC 6.3.2.3)
Where:
  gGluCys = L-gamma-glutamyl-L-cysteinate(1-)
  Gly = glycine zwitterion
  GSH = glutathionate(1-)
  Homologues of glutathione synthetase (LOC_OS12G34380.1) = any of MD12G0188200, MD04G0171900, MD12G0188300

Participating genes (5): LOC103410030, MD02G0199600, MD04G0171900, MD12G0188200, MD12G0188300